Organism: Algoriphagus halophilus. Proteins placed by automatic annotation (unreviewed entries).

Sub-pathway: glycine from L-threonine
Step 2 of 2: glycine C-acetyltransferase (EC 2.3.1.29). Genes: kbl (SAMN05444394_0607, A0A1N6DAU5)
  glycine + acetyl-CoA = (2S)-2-amino-3-oxobutanoate + CoA [RHEA:20736]

Pathway: L-threonine degradation via oxydo-reductase pathway (amino-acid degradation) in Algoriphagus halophilus.
